Tryptophan metabolism - Shewanella putrefaciens CN-32
KEGG pathway spc00380
Organism: Shewanella putrefaciens CN-32 (Prokaryotes > Bacteria > other Gammaproteobacteria > Shewanella)
The steps and any description are KEGG's general ones. This genome's genes are matched to them by orthology.
Class: Metabolism > Amino acid metabolism

Reactions
  3-Hydroxy-L-kynurenine => 3-Hydroxyanthranilate. 3-Hydroxy-L-kynurenine + H2O <=> 3-Hydroxyanthranilate + L-Alanine (R02668, EC 3.7.1.3). Catalysed by kynureninase: Sputcn32_0407.
  3-Hydroxyanthranilate => Cinnavalininate. 2 3-Hydroxyanthranilate + 4 Oxygen <=> Cinnavalininate + 2 Superoxide + 2 Hydrogen peroxide + 2 H+ (R02670, EC 1.11.1.21, 1.11.1.6). Catalysed by catalase: Sputcn32_0590, Sputcn32_1472; catalase-peroxidase: Sputcn32_0415.
  (Indol-3-yl)acetamide => Indole-3-acetate. (Indol-3-yl)acetamide + H2O <=> Indole-3-acetate + Ammonia (R03096, EC 3.5.1.4). Catalysed by amidase: Sputcn32_2761.
  L-Formylkynurenine => Formylanthranilate. L-Formylkynurenine + H2O <=> Formylanthranilate + L-Alanine (R03936, EC 3.7.1.3). Catalysed by kynureninase: Sputcn32_0407.
  L-Kynurenine => Anthranilate. L-Kynurenine + H2O <=> Anthranilate + L-Alanine (R00987, EC 3.7.1.3). Catalysed by kynureninase: Sputcn32_0407.
  2-Oxoadipate => Glutaryl-CoA. 2-Oxoadipate + CoA + NAD+ <=> Glutaryl-CoA + CO2 + NADH + H+ (R01933, EC 1.2.1.-). Catalysed by dihydrolipoyl dehydrogenase: Sputcn32_3415; 2-oxoglutarate dehydrogenase E2 component (dihydrolipoamide succinyltransferase): Sputcn32_2268.
  Crotonoyl-CoA => (S)-3-Hydroxybutanoyl-CoA. (S)-3-Hydroxybutanoyl-CoA <=> Crotonoyl-CoA + H2O (R03026, EC 4.2.1.17). Catalysed by 3-hydroxyacyl-CoA dehydrogenase / enoyl-CoA hydratase / 3-hydroxybutyryl-CoA epimerase: Sputcn32_2459; 3-hydroxyacyl-CoA dehydrogenase / enoyl-CoA hydratase / 3-hydroxybutyryl-CoA epimerase / enoyl-CoA isomerase: Sputcn32_0013.
  (S)-3-Hydroxybutanoyl-CoA => Acetoacetyl-CoA. (S)-3-Hydroxybutanoyl-CoA + NAD+ <=> Acetoacetyl-CoA + NADH + H+ (R01975, EC 1.1.1.35). Catalysed by 3-hydroxyacyl-CoA dehydrogenase / enoyl-CoA hydratase / 3-hydroxybutyryl-CoA epimerase: Sputcn32_2459; 3-hydroxyacyl-CoA dehydrogenase / enoyl-CoA hydratase / 3-hydroxybutyryl-CoA epimerase / enoyl-CoA isomerase: Sputcn32_0013.
  Acetoacetyl-CoA => Acetyl-CoA. 2 Acetyl-CoA <=> CoA + Acetoacetyl-CoA (R00238, EC 2.3.1.9). Catalysed by acetyl-CoA C-acetyltransferase: Sputcn32_1397.
